Methylglyoxal degradation in Thiolapillus brandeum

Class: Secondary metabolite metabolism. Proteins placed by automatic annotation (unreviewed entries).

Sub-pathway: (R)-lactate from methylglyoxal
Step 1 of 2: lactoylglutathione lyase (EC 4.4.1.5). Genes: TBH_C1836 (A0A7U6JHW9)
  (R)-S-lactoylglutathione = methylglyoxal + glutathione [RHEA:19069]
Step 2 of 2: hydroxyacylglutathione hydrolase (EC 3.1.2.6). Genes: gloB (TBH_C2353, A0A7U6JIZ5)
  an S-(2-hydroxyacyl)glutathione + H2O = a 2-hydroxy carboxylate + glutathione + H(+) [RHEA:21864]
